MapMan bin: RNA processing > pre-mRNA splicing > U2-type-intron-specific major spliceosome > U1 small nuclear ribonucleoprotein particle (snRNP) > accessory protein activities
Species: Chenopodium quinoa
Database: MapMan bin assignment (PLAZA 5.0)
Identifier: 16.2.1.1.5
Parent bin: RNA processing > pre-mRNA splicing > U2-type-intron-specific major spliceosome > U1 small nuclear ribonucleoprotein particle (snRNP)
Child terms with annotated genes: RNA processing > pre-mRNA splicing > U2-type-intron-specific major spliceosome > U1 small nuclear ribonucleoprotein particle (snRNP) > accessory protein activities > pre-mRNA splicing factor (RBM25) (2); RNA processing > pre-mRNA splicing > U2-type-intron-specific major spliceosome > U1 small nuclear ribonucleoprotein particle (snRNP) > accessory protein activities > pre-mRNA-processing protein (LUC7) (4); RNA processing > pre-mRNA splicing > U2-type-intron-specific major spliceosome > U1 small nuclear ribonucleoprotein particle (snRNP) > accessory protein activities > pre-mRNA-processing protein (PRP39) (2); RNA processing > pre-mRNA splicing > U2-type-intron-specific major spliceosome > U1 small nuclear ribonucleoprotein particle (snRNP) > accessory protein activities > pre-mRNA-processing protein (PRP40A/B) (4); RNA processing > pre-mRNA splicing > U2-type-intron-specific major spliceosome > U1 small nuclear ribonucleoprotein particle (snRNP) > accessory protein activities > pre-mRNA-processing protein (PRP40C) (2)

RNA processing > pre-mRNA splicing > U2-type-intron-specific major spliceosome > U1 small nuclear ribonucleoprotein particle (snRNP) > accessory protein activities > pre-mRNA splicing factor (RBM25) (2):
- AUR62005371
- AUR62014033

RNA processing > pre-mRNA splicing > U2-type-intron-specific major spliceosome > U1 small nuclear ribonucleoprotein particle (snRNP) > accessory protein activities > pre-mRNA-processing protein (LUC7) (4):
- AUR62015497
- LOC110701074 (putative RNA-binding protein Luc7-like 1)
- LOC110717352 (luc7-like protein 3)
- LOC110736404 (putative RNA-binding protein Luc7-like 1)

RNA processing > pre-mRNA splicing > U2-type-intron-specific major spliceosome > U1 small nuclear ribonucleoprotein particle (snRNP) > accessory protein activities > pre-mRNA-processing protein (PRP39) (2):
LOC110689713 LOC110728007

RNA processing > pre-mRNA splicing > U2-type-intron-specific major spliceosome > U1 small nuclear ribonucleoprotein particle (snRNP) > accessory protein activities > pre-mRNA-processing protein (PRP40A/B) (4):
AUR62030865, LOC110682799, LOC110696495, LOC110739992

RNA processing > pre-mRNA splicing > U2-type-intron-specific major spliceosome > U1 small nuclear ribonucleoprotein particle (snRNP) > accessory protein activities > pre-mRNA-processing protein (PRP40C) (2):
- AUR62015199
- LOC110702042 (pre-mRNA-processing protein 40C-like)
